Organism: Blautia hansenii DSM 20583. Proteins placed by automatic annotation (unreviewed entries).

Member: glycerol-3-phosphate dehydrogenase [NAD(P)(+)] (EC 1.1.1.94); glycerol-3-phosphate dehydrogenase (NAD(+)) (EC 1.1.1.8). Genes: gpsA (BLAHAN_05762, C9L8P0)
  sn-glycerol 3-phosphate + NAD(+) = dihydroxyacetone phosphate + NADH + H(+) [RHEA:11092]
  sn-glycerol 3-phosphate + NADP(+) = dihydroxyacetone phosphate + NADPH + H(+) [RHEA:11096]

Pathway: glycerophospholipid metabolism (membrane lipid metabolism) in Blautia hansenii DSM 20583.
